Organism: Nesidiocoris tenuis. Proteins placed by automatic annotation (unreviewed entries).

Sub-pathway: sn-glycerol 3-phosphate from glycerol
Step 1 of 1: glycerol kinase (EC 2.7.1.30). Genes: NTEN_LOCUS2600 (A0A6H5G1E2)
  glycerol + ATP = sn-glycerol 3-phosphate + ADP + H(+) [RHEA:21644]

Not placed at a step:
Other members. Genes: NTEN_LOCUS16959 (A0A6H5H7C2)

Pathway: glycerol degradation via glycerol kinase pathway (polyol metabolism) in Nesidiocoris tenuis.
